Organism: Chlamydomonas reinhardtii
Source: MapMan bin assignment (MapMan 3, JGI v5.5)

Genes assigned to this bin (2):
- CHLRE_07g314950v5 (uncharacterized protein)
- CHLRE_09g403300v5 (uncharacterized protein)

MapMan bin: RNA > regulation of transcription > general transcription
Identifier: 27.3.50
Parent bin: RNA > regulation of transcription
